TRIUR3_10045 targets (part 2 of 4)
Triticum urartu, PlantRegMap

Method: promoter scan with the factor's binding motif, no further support

Genes with the motif in their promoter, continued:
TRIUR3_02665, TRIUR3_15244, TRIUR3_02811, TRIUR3_00744, TRIUR3_11338, TRIUR3_31231, TRIUR3_18851, TRIUR3_24337, TRIUR3_02181, TRIUR3_05825, TRIUR3_05823, TRIUR3_29279, TRIUR3_17188, TRIUR3_17061, TRIUR3_07596, TRIUR3_33669, TRIUR3_03715, TRIUR3_32999, TRIUR3_31099, TRIUR3_19770, TRIUR3_09662, TRIUR3_23494, TRIUR3_19405, TRIUR3_22432, TRIUR3_07836,
TRIUR3_03747, TRIUR3_35060, TRIUR3_31069, TRIUR3_26820, TRIUR3_15593, TRIUR3_00398, TRIUR3_10413, TRIUR3_21076, TRIUR3_21004, TRIUR3_18418, TRIUR3_34231, TRIUR3_31170, TRIUR3_13243, TRIUR3_01020, TRIUR3_01785, TRIUR3_01916, TRIUR3_28212, TRIUR3_16222, TRIUR3_02469, TRIUR3_14893, TRIUR3_32710, TRIUR3_30772, TRIUR3_03353, TRIUR3_01839, TRIUR3_28158,
TRIUR3_20971, TRIUR3_32269, TRIUR3_20907, TRIUR3_22838, TRIUR3_30993, TRIUR3_12607, TRIUR3_24277, TRIUR3_14811, TRIUR3_30740, TRIUR3_08030, TRIUR3_27540, TRIUR3_09969, TRIUR3_12139, TRIUR3_14285, TRIUR3_23297, TRIUR3_03680, TRIUR3_01319, TRIUR3_16434, TRIUR3_05518, TRIUR3_24654, TRIUR3_06555, TRIUR3_21420, TRIUR3_15333, TRIUR3_35455, TRIUR3_29972,
TRIUR3_20405, TRIUR3_31183, TRIUR3_09124, TRIUR3_11131, TRIUR3_10734, TRIUR3_24185, TRIUR3_08995, TRIUR3_28273, TRIUR3_31730, TRIUR3_33502, TRIUR3_17752, TRIUR3_14223, TRIUR3_05613, TRIUR3_21609, TRIUR3_14854, TRIUR3_26427, TRIUR3_24783, TRIUR3_17311, TRIUR3_10043, TRIUR3_21559, TRIUR3_27852, TRIUR3_21889, TRIUR3_00431, TRIUR3_34428, TRIUR3_24083,
TRIUR3_20875, TRIUR3_32487, TRIUR3_23307, TRIUR3_11581, TRIUR3_20132, TRIUR3_05748, TRIUR3_08538, TRIUR3_07417, TRIUR3_29723, TRIUR3_06969, TRIUR3_16034, TRIUR3_10265, TRIUR3_24990, TRIUR3_14361, TRIUR3_02012, TRIUR3_24622, TRIUR3_14016, TRIUR3_10279, TRIUR3_17673, TRIUR3_06352, TRIUR3_14047, TRIUR3_16888, TRIUR3_12159, TRIUR3_21810, TRIUR3_08783,
TRIUR3_02145, TRIUR3_11123, TRIUR3_32465, TRIUR3_23322, TRIUR3_11631, TRIUR3_23626, TRIUR3_13334, TRIUR3_14499, TRIUR3_06663, TRIUR3_03659, TRIUR3_31448, TRIUR3_22519, TRIUR3_15354, TRIUR3_07982, TRIUR3_19502, TRIUR3_01306, TRIUR3_09084, TRIUR3_05093, TRIUR3_25220, TRIUR3_04232, TRIUR3_23834, TRIUR3_15779, TRIUR3_13895, TRIUR3_07543, TRIUR3_25172,
TRIUR3_11916, TRIUR3_28226, TRIUR3_18740, TRIUR3_35215, TRIUR3_02180, TRIUR3_02746, TRIUR3_05997, TRIUR3_32454, TRIUR3_23874, TRIUR3_34234, TRIUR3_22116, TRIUR3_00284, TRIUR3_25465, TRIUR3_25102, TRIUR3_06570, TRIUR3_04903, TRIUR3_21011, TRIUR3_09211, TRIUR3_20184, TRIUR3_17994, TRIUR3_13323, TRIUR3_35286, TRIUR3_14355, TRIUR3_22681, TRIUR3_08655,
TRIUR3_08343, TRIUR3_02788, TRIUR3_15037, TRIUR3_15909, TRIUR3_04760, TRIUR3_05713, TRIUR3_33477, TRIUR3_15680, TRIUR3_06596, TRIUR3_23241, TRIUR3_10938, TRIUR3_33834, TRIUR3_02445, TRIUR3_16961, TRIUR3_18972, TRIUR3_25119, TRIUR3_24523, TRIUR3_35152, TRIUR3_18802, TRIUR3_12218, TRIUR3_22908, TRIUR3_25494, TRIUR3_10524, TRIUR3_23140, TRIUR3_33519,
TRIUR3_14928, TRIUR3_17558, TRIUR3_19526, TRIUR3_11650, TRIUR3_16541, TRIUR3_11791, TRIUR3_04093, TRIUR3_12806, TRIUR3_09410, TRIUR3_15788, TRIUR3_27010, TRIUR3_29223, TRIUR3_14324, TRIUR3_03995, TRIUR3_12481, TRIUR3_06927, TRIUR3_28678, TRIUR3_06967, TRIUR3_13689, TRIUR3_10973, TRIUR3_10983, TRIUR3_27311, TRIUR3_06364, TRIUR3_07016, TRIUR3_08672,
TRIUR3_01809, TRIUR3_03875, TRIUR3_22131, TRIUR3_15638, TRIUR3_28990, TRIUR3_27716, TRIUR3_24080, TRIUR3_06323, TRIUR3_16047, TRIUR3_23758, TRIUR3_30182, TRIUR3_01100, TRIUR3_09927, TRIUR3_01908, TRIUR3_07164, EPlTURG00000000946, TRIUR3_17672, EPlTURG00000002640, TRIUR3_02077, TRIUR3_26614, TRIUR3_16033, TRIUR3_05965, TRIUR3_20852, TRIUR3_06877, TRIUR3_27263,
TRIUR3_33570, TRIUR3_11266, TRIUR3_28063, TRIUR3_24359, TRIUR3_05439, TRIUR3_11401, TRIUR3_10220, TRIUR3_24065, TRIUR3_32467, TRIUR3_11931, TRIUR3_15808, TRIUR3_21988, TRIUR3_05764, TRIUR3_03860, TRIUR3_01377, TRIUR3_22631, TRIUR3_27055, TRIUR3_17187, TRIUR3_15705, TRIUR3_34239, TRIUR3_12545, TRIUR3_10557, TRIUR3_18195, TRIUR3_14300, TRIUR3_11318,
TRIUR3_08436, TRIUR3_06324, TRIUR3_22827, TRIUR3_10256, TRIUR3_13144, TRIUR3_08425, TRIUR3_31524, TRIUR3_28261, TRIUR3_14211, TRIUR3_15055, TRIUR3_26182, TRIUR3_11860, TRIUR3_01159, TRIUR3_33551, TRIUR3_11906, TRIUR3_13551, TRIUR3_00771, TRIUR3_23522, TRIUR3_18576, TRIUR3_20301, TRIUR3_21711, TRIUR3_02675, TRIUR3_31247, TRIUR3_06183, TRIUR3_21123,
TRIUR3_06507, TRIUR3_10010, TRIUR3_13036, TRIUR3_33987, TRIUR3_16124, TRIUR3_03419, TRIUR3_05181, TRIUR3_22487, TRIUR3_14604, TRIUR3_32664, TRIUR3_29175, TRIUR3_31152, TRIUR3_18454, TRIUR3_16039, TRIUR3_16516, TRIUR3_29260, TRIUR3_08739, TRIUR3_17956, TRIUR3_33774, TRIUR3_06031, TRIUR3_13829, TRIUR3_00780, TRIUR3_17686, TRIUR3_28730, EPlTURG00000002363,
TRIUR3_01308, TRIUR3_05936, TRIUR3_23333, TRIUR3_19682, TRIUR3_25574, TRIUR3_11558, TRIUR3_00423, TRIUR3_02281, TRIUR3_03227, TRIUR3_25124, TRIUR3_34697, TRIUR3_30173, TRIUR3_02927, TRIUR3_29309, EPlTURG00000001706, TRIUR3_32821, TRIUR3_11034, TRIUR3_30498, TRIUR3_02127, TRIUR3_34756, TRIUR3_05712, TRIUR3_12520, TRIUR3_25309, TRIUR3_12221, TRIUR3_11917,
TRIUR3_34887, TRIUR3_30633, TRIUR3_32268, TRIUR3_17967, TRIUR3_32829, TRIUR3_33524, TRIUR3_12907, TRIUR3_00999, TRIUR3_13326, TRIUR3_04012, TRIUR3_25716, TRIUR3_05183, TRIUR3_14618, TRIUR3_22409, TRIUR3_09430, TRIUR3_13418, TRIUR3_25469, TRIUR3_34679, TRIUR3_34381, TRIUR3_18565, TRIUR3_01536, TRIUR3_16703, TRIUR3_17591, TRIUR3_00897, TRIUR3_09199,
TRIUR3_07926, TRIUR3_07235, TRIUR3_12069, TRIUR3_23032, TRIUR3_34440, TRIUR3_30525, TRIUR3_09565, TRIUR3_01508, TRIUR3_20407, TRIUR3_08799, TRIUR3_20044, TRIUR3_07545, TRIUR3_21922, TRIUR3_03383, TRIUR3_28334, TRIUR3_19123, TRIUR3_25653, TRIUR3_32700, TRIUR3_11361, TRIUR3_12581, TRIUR3_31769, TRIUR3_03524, TRIUR3_23478, TRIUR3_14301, TRIUR3_22791,
TRIUR3_10851, TRIUR3_31527, TRIUR3_23990, TRIUR3_14756, TRIUR3_28492, TRIUR3_22365, TRIUR3_34016, TRIUR3_14241, TRIUR3_15068, TRIUR3_08240, TRIUR3_13787, EPlTURG00000001256, TRIUR3_26906, TRIUR3_19557, TRIUR3_02290, TRIUR3_26884, TRIUR3_14872, EPlTURG00000000002, TRIUR3_18427, TRIUR3_24066, TRIUR3_18425, TRIUR3_23246, TRIUR3_05075, TRIUR3_01581, TRIUR3_03841,
TRIUR3_35243, TRIUR3_24728, TRIUR3_14653, TRIUR3_24175, TRIUR3_05356, TRIUR3_27905, TRIUR3_17427, TRIUR3_19279, TRIUR3_21192, TRIUR3_27923, TRIUR3_03675, TRIUR3_03194, TRIUR3_05641, TRIUR3_29954, TRIUR3_30620, TRIUR3_05365, TRIUR3_12449, TRIUR3_13014, TRIUR3_16811, TRIUR3_02342, TRIUR3_02389, TRIUR3_24956, TRIUR3_26160, TRIUR3_03600, TRIUR3_14085,
TRIUR3_05145, TRIUR3_24557, TRIUR3_08951, EPlTURG00000002601, TRIUR3_31943, TRIUR3_05515, TRIUR3_19250, TRIUR3_25806, TRIUR3_34815, TRIUR3_24172, TRIUR3_25551, TRIUR3_28591, TRIUR3_21641, TRIUR3_02629, TRIUR3_22391, TRIUR3_14170, TRIUR3_26050, TRIUR3_19898, TRIUR3_21536, TRIUR3_23986, TRIUR3_30756, TRIUR3_14239, TRIUR3_29864, TRIUR3_11310, TRIUR3_24828,
TRIUR3_10219, TRIUR3_14130, TRIUR3_19081, TRIUR3_33710, TRIUR3_00196, TRIUR3_30744, TRIUR3_03792, TRIUR3_27869, TRIUR3_29404, TRIUR3_23353, TRIUR3_31154, TRIUR3_28879, TRIUR3_20389, TRIUR3_01348, TRIUR3_23343, TRIUR3_31016, TRIUR3_15160, TRIUR3_16000, TRIUR3_12495, TRIUR3_33916, TRIUR3_34869, TRIUR3_32899, TRIUR3_11028, TRIUR3_13973, TRIUR3_12200,
TRIUR3_14296, TRIUR3_08197, TRIUR3_04715, TRIUR3_08488, TRIUR3_02566, TRIUR3_03297, TRIUR3_18855, TRIUR3_12273, TRIUR3_30911, TRIUR3_09377, TRIUR3_25410, TRIUR3_21290, EPlTURG00000001218, TRIUR3_35289, TRIUR3_18708, TRIUR3_21074, TRIUR3_35056, TRIUR3_17618, TRIUR3_04196, TRIUR3_06010, TRIUR3_30022, TRIUR3_27625, TRIUR3_07147, TRIUR3_13608, TRIUR3_18697,
TRIUR3_33719, TRIUR3_23402, TRIUR3_14008, TRIUR3_10781, TRIUR3_33326, TRIUR3_25842, TRIUR3_33538, TRIUR3_22168, TRIUR3_20232, TRIUR3_30487, TRIUR3_06431, TRIUR3_20144, TRIUR3_17870, TRIUR3_07547, TRIUR3_10731, TRIUR3_14845, TRIUR3_05940, TRIUR3_22534, TRIUR3_04478, TRIUR3_31503, TRIUR3_04324, TRIUR3_29944, TRIUR3_34889, EPlTURG00000002510, TRIUR3_05728,
TRIUR3_14221, TRIUR3_22336, TRIUR3_14282, TRIUR3_35100, TRIUR3_26311, TRIUR3_11639, TRIUR3_04357, TRIUR3_23963, TRIUR3_15391, TRIUR3_24279, TRIUR3_07962, TRIUR3_11425, TRIUR3_26257, TRIUR3_33057, TRIUR3_30051, TRIUR3_33963, TRIUR3_12329, TRIUR3_06979, TRIUR3_26421, TRIUR3_17056, TRIUR3_13261, TRIUR3_26667, TRIUR3_23652, TRIUR3_15876, TRIUR3_10215,
TRIUR3_14071, TRIUR3_03448, TRIUR3_30308, TRIUR3_14311, TRIUR3_04563, TRIUR3_21412, TRIUR3_29987, TRIUR3_25117, TRIUR3_24894, TRIUR3_05089, TRIUR3_23149, TRIUR3_20294, TRIUR3_23265, TRIUR3_27824, TRIUR3_31128, TRIUR3_18548, TRIUR3_17449, TRIUR3_29964, TRIUR3_22548, TRIUR3_22272, TRIUR3_14719, TRIUR3_22994, TRIUR3_16566, TRIUR3_00957, TRIUR3_05004,
TRIUR3_04181, TRIUR3_18198, TRIUR3_33465, TRIUR3_19852, TRIUR3_19022, TRIUR3_07308, TRIUR3_27059, TRIUR3_04514, TRIUR3_11197, TRIUR3_04015, TRIUR3_33650, TRIUR3_02515, TRIUR3_07847, TRIUR3_28815, TRIUR3_28344, TRIUR3_21630, TRIUR3_13255, TRIUR3_21206, TRIUR3_08760, TRIUR3_16046, TRIUR3_19535, TRIUR3_25521, TRIUR3_25776, TRIUR3_32620, TRIUR3_06933,
TRIUR3_25975, TRIUR3_33059, TRIUR3_28596, TRIUR3_00681, TRIUR3_27101, TRIUR3_13882, TRIUR3_06496, TRIUR3_24250, TRIUR3_10372, TRIUR3_15162, TRIUR3_19116, TRIUR3_14821, TRIUR3_12833, TRIUR3_30283, TRIUR3_28361, TRIUR3_10312, TRIUR3_25903, TRIUR3_30488, TRIUR3_26046, TRIUR3_11995, TRIUR3_27276, TRIUR3_31265, TRIUR3_29574, TRIUR3_23013, EPlTURG00000002605,
TRIUR3_18118, TRIUR3_31955, TRIUR3_22925, TRIUR3_13060, TRIUR3_02925, TRIUR3_13051, TRIUR3_13317, EPlTURG00000001298, TRIUR3_25195, TRIUR3_22257, TRIUR3_23600, TRIUR3_09140, TRIUR3_28573, TRIUR3_14094, TRIUR3_15740, TRIUR3_16613, TRIUR3_07275, TRIUR3_12102, TRIUR3_33368, TRIUR3_05394, TRIUR3_12588, TRIUR3_11411, TRIUR3_18587, TRIUR3_05735, TRIUR3_16891,
TRIUR3_29504, TRIUR3_06384, EPlTURG00000001890, TRIUR3_35268, TRIUR3_10572, TRIUR3_02165, TRIUR3_15816, TRIUR3_19797, TRIUR3_34227, TRIUR3_21167, TRIUR3_07846, TRIUR3_02478, TRIUR3_01603, TRIUR3_12249, TRIUR3_08245, TRIUR3_19741, TRIUR3_17241, TRIUR3_04415, TRIUR3_31884, TRIUR3_24367, TRIUR3_28989, TRIUR3_27543, TRIUR3_25573, TRIUR3_12937, TRIUR3_12498,
TRIUR3_29358, TRIUR3_05484, TRIUR3_33666, TRIUR3_15014, TRIUR3_18530, TRIUR3_26338, TRIUR3_18550, TRIUR3_31694, TRIUR3_16717, TRIUR3_06405, TRIUR3_06898, TRIUR3_31897, TRIUR3_33541, TRIUR3_00204, TRIUR3_03245, TRIUR3_29415, TRIUR3_06813, TRIUR3_05281, TRIUR3_21974, TRIUR3_19404, TRIUR3_31413, TRIUR3_29352, TRIUR3_19243, TRIUR3_28516, TRIUR3_28159,
TRIUR3_21392, TRIUR3_05006, TRIUR3_16038, TRIUR3_18409, TRIUR3_08750, TRIUR3_17003, TRIUR3_22314, TRIUR3_03857, TRIUR3_35298, TRIUR3_28644, TRIUR3_29373, TRIUR3_29712, TRIUR3_08347, TRIUR3_10794, TRIUR3_16274, TRIUR3_06485, TRIUR3_26434, TRIUR3_03933, TRIUR3_19571, TRIUR3_01259, TRIUR3_01909, TRIUR3_17399, TRIUR3_14915, TRIUR3_21168, TRIUR3_23125,
TRIUR3_25568, TRIUR3_08092, TRIUR3_20801, TRIUR3_20604, TRIUR3_15299, TRIUR3_00152, TRIUR3_31397, TRIUR3_05820, TRIUR3_22266, TRIUR3_27975, TRIUR3_15356, TRIUR3_25318, TRIUR3_29400, TRIUR3_17513, EPlTURG00000000367, TRIUR3_16446, TRIUR3_05730, TRIUR3_03106, TRIUR3_32741, TRIUR3_28362, TRIUR3_21627, TRIUR3_07699, TRIUR3_15368, TRIUR3_30130, TRIUR3_00901,
TRIUR3_26586, TRIUR3_01842, TRIUR3_28820, TRIUR3_19302, TRIUR3_23488, TRIUR3_02157, TRIUR3_25370, TRIUR3_04261, TRIUR3_13438, TRIUR3_29457, TRIUR3_32104, TRIUR3_17701, TRIUR3_08171, TRIUR3_10903, TRIUR3_23000, TRIUR3_21664, TRIUR3_07987, TRIUR3_11817, TRIUR3_10281, TRIUR3_24803, TRIUR3_30007, TRIUR3_01355, TRIUR3_15185, TRIUR3_05462, TRIUR3_32917,
TRIUR3_31417, TRIUR3_32204, TRIUR3_10723, TRIUR3_31500, TRIUR3_19155, TRIUR3_10314, TRIUR3_09712, TRIUR3_28830, TRIUR3_20296, TRIUR3_35272, TRIUR3_11697, TRIUR3_20896, TRIUR3_20290, TRIUR3_28853, TRIUR3_00490, TRIUR3_04740, TRIUR3_25755, TRIUR3_17134, TRIUR3_13355, TRIUR3_01813, TRIUR3_24237, TRIUR3_15517, TRIUR3_17884, TRIUR3_31034, TRIUR3_15862,
TRIUR3_13726, TRIUR3_06503, TRIUR3_08559, TRIUR3_14018, TRIUR3_05389, TRIUR3_20129, TRIUR3_11979, TRIUR3_07728, TRIUR3_05481, TRIUR3_24725, TRIUR3_27549, TRIUR3_27528, TRIUR3_00283, TRIUR3_17472, TRIUR3_27650, TRIUR3_27580, TRIUR3_22169, TRIUR3_34793, TRIUR3_15409, TRIUR3_28888, TRIUR3_24016, TRIUR3_00090, TRIUR3_28288, TRIUR3_15704, TRIUR3_22868,
TRIUR3_23516, EPlTURG00000001327, TRIUR3_18501, TRIUR3_22370, TRIUR3_08715, TRIUR3_27655, TRIUR3_32390, TRIUR3_22770, TRIUR3_22876, TRIUR3_02859, TRIUR3_08744, TRIUR3_23622, TRIUR3_21249, TRIUR3_22674, TRIUR3_09771, TRIUR3_04061, TRIUR3_09358, TRIUR3_02794, TRIUR3_20376, TRIUR3_04334, EPlTURG00000000162, TRIUR3_20048, TRIUR3_26468, TRIUR3_31997, TRIUR3_24591,
TRIUR3_08477, TRIUR3_06983, TRIUR3_35231, TRIUR3_15655, TRIUR3_10204, TRIUR3_11676, TRIUR3_05341, TRIUR3_19064, TRIUR3_23655, TRIUR3_34206, TRIUR3_20152, TRIUR3_10309, TRIUR3_20716, TRIUR3_06179, TRIUR3_02773, TRIUR3_34308, TRIUR3_07214, TRIUR3_25835, TRIUR3_02822, TRIUR3_14628, TRIUR3_22666, TRIUR3_31297, TRIUR3_32730, TRIUR3_19368, TRIUR3_30088,
TRIUR3_02082, TRIUR3_15890, TRIUR3_12279, TRIUR3_01168, TRIUR3_21782, TRIUR3_18920, TRIUR3_31631, TRIUR3_33370, TRIUR3_00145, TRIUR3_29056, TRIUR3_14918, TRIUR3_32147, TRIUR3_19182, TRIUR3_18939, TRIUR3_29025, TRIUR3_03692, TRIUR3_13488, TRIUR3_33140, TRIUR3_32073, TRIUR3_06731, TRIUR3_20543, TRIUR3_30066, TRIUR3_04678, TRIUR3_08103, TRIUR3_25280,
TRIUR3_17926, TRIUR3_34200, TRIUR3_35340, TRIUR3_09280, TRIUR3_20632, TRIUR3_26846, TRIUR3_34403, TRIUR3_03430, TRIUR3_16040, TRIUR3_12963, TRIUR3_02408, TRIUR3_15987, TRIUR3_20978, TRIUR3_06976, TRIUR3_09691, TRIUR3_26538, TRIUR3_33526, TRIUR3_15263, TRIUR3_31629, EPlTURG00000002230, TRIUR3_27997, TRIUR3_14074, TRIUR3_23609, TRIUR3_18703, TRIUR3_12691,
TRIUR3_26298, TRIUR3_02901, TRIUR3_03897, TRIUR3_31803, TRIUR3_25924, TRIUR3_16673, EPlTURG00000002566, TRIUR3_02329, TRIUR3_33589, TRIUR3_16144, TRIUR3_06549, TRIUR3_18311, TRIUR3_05232, TRIUR3_27950, TRIUR3_01115, TRIUR3_09013, TRIUR3_28561, TRIUR3_12634, TRIUR3_09620, TRIUR3_16361, EPlTURG00000001124, EPlTURG00000001630, TRIUR3_06940, TRIUR3_32319, TRIUR3_32501,
TRIUR3_00142, TRIUR3_02086, TRIUR3_25221, TRIUR3_05340, TRIUR3_04151, TRIUR3_13412, TRIUR3_14651, TRIUR3_13342, TRIUR3_18472, TRIUR3_35464, TRIUR3_25918, EPlTURG00000010083, TRIUR3_23474, TRIUR3_14303, TRIUR3_20704, TRIUR3_16232, TRIUR3_28623, TRIUR3_15183, TRIUR3_31964, TRIUR3_08159, TRIUR3_08626, TRIUR3_17572, TRIUR3_24833, TRIUR3_00088, TRIUR3_14111,
TRIUR3_02527, TRIUR3_05951, TRIUR3_16482, TRIUR3_19112, TRIUR3_16688, TRIUR3_17293, TRIUR3_18547, TRIUR3_19819, TRIUR3_19519, TRIUR3_11404, TRIUR3_22931, TRIUR3_09044, TRIUR3_17646, TRIUR3_21451, TRIUR3_20781, TRIUR3_07637, TRIUR3_26828, TRIUR3_18394, TRIUR3_27245, TRIUR3_15929, TRIUR3_25589, TRIUR3_00189, TRIUR3_18678, TRIUR3_35039, TRIUR3_25260,
TRIUR3_19063, TRIUR3_09900, TRIUR3_32486, TRIUR3_24327, TRIUR3_34733, TRIUR3_22706, TRIUR3_20200, TRIUR3_03044, EPlTURG00000000416, EPlTURG00000000036, TRIUR3_09292, TRIUR3_34311, TRIUR3_32789, TRIUR3_30202, TRIUR3_21851, TRIUR3_09566, TRIUR3_29464, TRIUR3_11001, TRIUR3_13556, TRIUR3_02530, TRIUR3_03880, TRIUR3_28530, TRIUR3_05980, TRIUR3_24613, TRIUR3_33130,
TRIUR3_34293, TRIUR3_18608, TRIUR3_05498, TRIUR3_22424, TRIUR3_09520, TRIUR3_33403, TRIUR3_03260, TRIUR3_34384, TRIUR3_24169, TRIUR3_25987, TRIUR3_31909, EPlTURG00000001995, TRIUR3_31529, TRIUR3_21795, TRIUR3_27592, TRIUR3_22934, TRIUR3_04995, TRIUR3_16665, TRIUR3_21539, TRIUR3_26712, TRIUR3_07775, TRIUR3_02350, TRIUR3_21059, TRIUR3_23323, TRIUR3_18372,
TRIUR3_35383, TRIUR3_26608, TRIUR3_30429, TRIUR3_28677, TRIUR3_08322, TRIUR3_04376, TRIUR3_01716, TRIUR3_27099, TRIUR3_09171, TRIUR3_25780, TRIUR3_07029, TRIUR3_35051, TRIUR3_02617, TRIUR3_29137, TRIUR3_17330, TRIUR3_09125, TRIUR3_34644, TRIUR3_22680, TRIUR3_24399, TRIUR3_06665, TRIUR3_29079, TRIUR3_21421, TRIUR3_00257, TRIUR3_06510, TRIUR3_24653,
TRIUR3_09942, TRIUR3_28205, TRIUR3_32626, TRIUR3_31740, TRIUR3_12770, TRIUR3_15441, TRIUR3_31430, TRIUR3_20754, TRIUR3_24223, TRIUR3_04958, TRIUR3_00394, TRIUR3_18805, TRIUR3_04567, TRIUR3_19967, TRIUR3_14021, TRIUR3_32579, TRIUR3_06131, TRIUR3_05305, TRIUR3_35380, TRIUR3_12485, TRIUR3_33242, TRIUR3_22999, TRIUR3_05399, TRIUR3_32096, TRIUR3_19451,
TRIUR3_19939, TRIUR3_29937, TRIUR3_01320, TRIUR3_29774, TRIUR3_02554, TRIUR3_21088, TRIUR3_21784, TRIUR3_07387, TRIUR3_33200, TRIUR3_10706, TRIUR3_06322, TRIUR3_30369, TRIUR3_03155, TRIUR3_01934, TRIUR3_12637, TRIUR3_18807, TRIUR3_22029, TRIUR3_34456, TRIUR3_07838, EPlTURG00000000046, TRIUR3_04330, TRIUR3_17467, TRIUR3_05235, TRIUR3_04861, TRIUR3_21327,
TRIUR3_31614, TRIUR3_24239, TRIUR3_33034, TRIUR3_20131, TRIUR3_26827, TRIUR3_21165, TRIUR3_31602, TRIUR3_35316, TRIUR3_29218, TRIUR3_00280, TRIUR3_01009, TRIUR3_18595, TRIUR3_27035, EPlTURG00000000234, TRIUR3_26946, TRIUR3_09952, TRIUR3_21887, TRIUR3_30613, TRIUR3_14941, TRIUR3_00146, TRIUR3_28445, TRIUR3_22499, TRIUR3_09783, TRIUR3_01026, TRIUR3_07000,
TRIUR3_12240, TRIUR3_31915, TRIUR3_00433, TRIUR3_14552, TRIUR3_05842, TRIUR3_21418, TRIUR3_00264, TRIUR3_26376, TRIUR3_30913, TRIUR3_04725, TRIUR3_21250, TRIUR3_04634, TRIUR3_27047, TRIUR3_19362, TRIUR3_17086, TRIUR3_10097, TRIUR3_05971, TRIUR3_29412, TRIUR3_02361, TRIUR3_24536, TRIUR3_14262, TRIUR3_25897, TRIUR3_04687, TRIUR3_04236, TRIUR3_10057,
TRIUR3_26782, TRIUR3_28133, TRIUR3_23779, TRIUR3_24982, TRIUR3_15635, TRIUR3_30421, TRIUR3_09923, TRIUR3_17780, TRIUR3_33281, TRIUR3_17058, TRIUR3_21190, TRIUR3_08208, TRIUR3_13675, TRIUR3_31029, TRIUR3_09000, TRIUR3_25426, TRIUR3_24621, TRIUR3_18484, TRIUR3_34081, TRIUR3_28517, TRIUR3_27859, TRIUR3_15803, TRIUR3_09943, TRIUR3_11628, TRIUR3_31362,
TRIUR3_03077, TRIUR3_08596, TRIUR3_26960, TRIUR3_09803, TRIUR3_29200, TRIUR3_03003, TRIUR3_33346, TRIUR3_21753, TRIUR3_15931, TRIUR3_10765, TRIUR3_23553, TRIUR3_09432, TRIUR3_02057, TRIUR3_24467, TRIUR3_14837, TRIUR3_02792, TRIUR3_18476, TRIUR3_09053, TRIUR3_06643, TRIUR3_04862, TRIUR3_15128, TRIUR3_22058, TRIUR3_34747, TRIUR3_18951, TRIUR3_35144,
TRIUR3_34950, TRIUR3_20158, TRIUR3_03662, TRIUR3_02404, TRIUR3_22244, EPlTURG00000002538, TRIUR3_32677, TRIUR3_22946, TRIUR3_13142, TRIUR3_20322, TRIUR3_12492, TRIUR3_10189, TRIUR3_30872, TRIUR3_34322, TRIUR3_12475, TRIUR3_06838, TRIUR3_20973, TRIUR3_29441, TRIUR3_12972, TRIUR3_13045, TRIUR3_23345, TRIUR3_15090, TRIUR3_14116, TRIUR3_17540, TRIUR3_11956,
TRIUR3_09595, TRIUR3_09514, TRIUR3_11186, TRIUR3_00777, TRIUR3_04296, TRIUR3_09957, TRIUR3_11520, TRIUR3_14066, TRIUR3_16562, TRIUR3_09633, TRIUR3_08110, TRIUR3_17213, TRIUR3_32835, TRIUR3_25605, TRIUR3_16810, TRIUR3_12762, TRIUR3_01087, TRIUR3_04382, TRIUR3_34493, TRIUR3_34129, TRIUR3_32032, TRIUR3_26726, TRIUR3_29630, TRIUR3_17985, TRIUR3_18498,
EPlTURG00000002055, TRIUR3_15443, TRIUR3_26251, TRIUR3_14916, TRIUR3_21472, TRIUR3_25356, TRIUR3_17183, TRIUR3_17977, TRIUR3_17391, TRIUR3_03833, TRIUR3_34370, TRIUR3_06608, TRIUR3_26497, TRIUR3_28844, TRIUR3_14382, TRIUR3_15534, TRIUR3_13281, TRIUR3_21563, TRIUR3_21886, TRIUR3_18938, TRIUR3_01528, TRIUR3_06674, TRIUR3_31592, TRIUR3_10595, TRIUR3_17246,
TRIUR3_26423, TRIUR3_12592, TRIUR3_32892, TRIUR3_06391, TRIUR3_31376, TRIUR3_24970, TRIUR3_21717, TRIUR3_06269, TRIUR3_06903, TRIUR3_02177, EPlTURG00000001319, TRIUR3_35309, TRIUR3_18542, TRIUR3_01238, TRIUR3_18665, TRIUR3_08938, TRIUR3_15869, TRIUR3_20277, TRIUR3_17239, TRIUR3_03157, TRIUR3_16986, TRIUR3_06730, TRIUR3_16461, TRIUR3_17933, TRIUR3_05254,
TRIUR3_33191, TRIUR3_07469, TRIUR3_03471, TRIUR3_08792, TRIUR3_22614, TRIUR3_18574, TRIUR3_27826, TRIUR3_00896, TRIUR3_03226, TRIUR3_28903, TRIUR3_35157, TRIUR3_13178, TRIUR3_28807, TRIUR3_26823, TRIUR3_32331, TRIUR3_24015, TRIUR3_26073, TRIUR3_01595, TRIUR3_12286, TRIUR3_30703, TRIUR3_23452, TRIUR3_16875, EPlTURG00000001091, TRIUR3_18692, TRIUR3_17835,
TRIUR3_29459, TRIUR3_03607, TRIUR3_26778, TRIUR3_16916, TRIUR3_28294, TRIUR3_22065, TRIUR3_18737, TRIUR3_04342, TRIUR3_26120, TRIUR3_01140, TRIUR3_10868, TRIUR3_27231, TRIUR3_24524, TRIUR3_00087, TRIUR3_10967, TRIUR3_15974, TRIUR3_28946, TRIUR3_27818, TRIUR3_16029, TRIUR3_07044, TRIUR3_32809, TRIUR3_26390, TRIUR3_07640, TRIUR3_17500, TRIUR3_27255,
TRIUR3_09417, TRIUR3_06442, TRIUR3_01944, TRIUR3_10660, TRIUR3_01996, TRIUR3_00852, TRIUR3_26743, TRIUR3_06708, TRIUR3_19712, TRIUR3_05175, TRIUR3_15062, TRIUR3_35116, TRIUR3_08308, TRIUR3_33689, TRIUR3_30164, TRIUR3_10763, TRIUR3_25162, TRIUR3_10113, TRIUR3_13575, TRIUR3_21979, TRIUR3_03618, TRIUR3_17519, TRIUR3_04902, TRIUR3_32061, TRIUR3_12748,
TRIUR3_04254, TRIUR3_04638, TRIUR3_30853, TRIUR3_28515, TRIUR3_26294, TRIUR3_32903, TRIUR3_07092, TRIUR3_33662, TRIUR3_17738, TRIUR3_00587, TRIUR3_19091, TRIUR3_31950, TRIUR3_10105, TRIUR3_28347, TRIUR3_05572, TRIUR3_11013, TRIUR3_20940, TRIUR3_27126, TRIUR3_16629, TRIUR3_00182, TRIUR3_12764, TRIUR3_04701, TRIUR3_18460, TRIUR3_06796, TRIUR3_15286,
TRIUR3_05524, TRIUR3_22767, TRIUR3_17903, TRIUR3_13529, TRIUR3_22515, TRIUR3_19866, TRIUR3_14860, TRIUR3_26633, TRIUR3_34505, TRIUR3_26212, TRIUR3_07816, TRIUR3_15249, TRIUR3_25463, TRIUR3_28556, TRIUR3_08047, TRIUR3_25347, TRIUR3_24202, TRIUR3_21665, TRIUR3_28449, TRIUR3_22171, EPlTURG00000001423, EPlTURG00000001933, TRIUR3_17347, TRIUR3_14243, TRIUR3_26898,
TRIUR3_15792, TRIUR3_02188, TRIUR3_17608, TRIUR3_03605, TRIUR3_11214, TRIUR3_11647, TRIUR3_09164, TRIUR3_18511, TRIUR3_02247, TRIUR3_26998, TRIUR3_18495, TRIUR3_28997, TRIUR3_00588, TRIUR3_30930, TRIUR3_26549, TRIUR3_26051, TRIUR3_02132, TRIUR3_33106, TRIUR3_09127, TRIUR3_20488, TRIUR3_27676, TRIUR3_03604, TRIUR3_33825, TRIUR3_10466, TRIUR3_28560,
TRIUR3_31373, TRIUR3_04576, TRIUR3_07617, TRIUR3_33620, TRIUR3_20192, TRIUR3_18335, TRIUR3_03293, TRIUR3_11489, TRIUR3_24108, TRIUR3_22559, EPlTURG00000001984, TRIUR3_28716, TRIUR3_08382, TRIUR3_32508, TRIUR3_21838, TRIUR3_22048, TRIUR3_06451, TRIUR3_02271, TRIUR3_24661, TRIUR3_11011, TRIUR3_05466, TRIUR3_22884, TRIUR3_00676, TRIUR3_16515, TRIUR3_13047,
TRIUR3_06498, TRIUR3_19897, TRIUR3_01392, TRIUR3_06686, TRIUR3_33935, TRIUR3_00678, TRIUR3_26192, TRIUR3_01798, TRIUR3_31676, TRIUR3_13298, TRIUR3_05322, TRIUR3_31883, TRIUR3_33291, TRIUR3_32952, TRIUR3_16607, TRIUR3_03452, TRIUR3_23673, TRIUR3_07384, TRIUR3_22676, TRIUR3_28882, TRIUR3_17285, TRIUR3_09542, TRIUR3_23722, TRIUR3_15668, TRIUR3_33209,
TRIUR3_06005, TRIUR3_18876, TRIUR3_34943, TRIUR3_05005, TRIUR3_19815, TRIUR3_21351, TRIUR3_31451, TRIUR3_19692, EPlTURG00000001474, TRIUR3_25977, TRIUR3_10346, TRIUR3_23521, TRIUR3_09736, TRIUR3_15885, TRIUR3_22313, TRIUR3_03737, TRIUR3_26654, TRIUR3_31918, TRIUR3_28152, TRIUR3_19965, TRIUR3_28728, TRIUR3_18314, TRIUR3_17600, TRIUR3_08162, TRIUR3_29103,
TRIUR3_03613, TRIUR3_18962, TRIUR3_11585, TRIUR3_26762, TRIUR3_18934, TRIUR3_35468, TRIUR3_14039, TRIUR3_26528, TRIUR3_12190, TRIUR3_23650, TRIUR3_31053, TRIUR3_24426, TRIUR3_35022, TRIUR3_05135, TRIUR3_28955, TRIUR3_14162, TRIUR3_02106, TRIUR3_14459, TRIUR3_10227, TRIUR3_30519, TRIUR3_04547, TRIUR3_27159, TRIUR3_17576, TRIUR3_05779, TRIUR3_19919,
TRIUR3_10757, TRIUR3_26035, TRIUR3_32235, TRIUR3_19356, TRIUR3_14060, TRIUR3_25107, TRIUR3_23630, TRIUR3_12743, TRIUR3_22205, TRIUR3_06251, TRIUR3_13057, TRIUR3_29342, TRIUR3_30658, TRIUR3_20025, TRIUR3_24318, TRIUR3_33733, TRIUR3_03956, TRIUR3_11291, TRIUR3_32940, TRIUR3_07745, TRIUR3_02391, TRIUR3_17156, TRIUR3_02685, TRIUR3_23319, TRIUR3_05095,
TRIUR3_17433, TRIUR3_28049, TRIUR3_18234, TRIUR3_26222, TRIUR3_12008, TRIUR3_10461, TRIUR3_22626, EPlTURG00000001907, EPlTURG00000000007, TRIUR3_34260, TRIUR3_07742, TRIUR3_11663, TRIUR3_14214, TRIUR3_28077, TRIUR3_10063, TRIUR3_23278, TRIUR3_23712, TRIUR3_12392, TRIUR3_15930, TRIUR3_22570, TRIUR3_23891, TRIUR3_21745, TRIUR3_18256, EPlTURG00000001186, TRIUR3_29752,
TRIUR3_13656, TRIUR3_32523, TRIUR3_08904, TRIUR3_22479, TRIUR3_05927, TRIUR3_12739, TRIUR3_01311, TRIUR3_23675, TRIUR3_24837, TRIUR3_02089, TRIUR3_28333, TRIUR3_30176, TRIUR3_35148, TRIUR3_18360, TRIUR3_06246, TRIUR3_30801, TRIUR3_28935, TRIUR3_19962, TRIUR3_16938, TRIUR3_05296, TRIUR3_29202, TRIUR3_12211, TRIUR3_08835, TRIUR3_03070, TRIUR3_25397,
TRIUR3_29748, TRIUR3_25860, TRIUR3_28472, TRIUR3_04787, TRIUR3_35284, TRIUR3_16837, TRIUR3_11944, TRIUR3_20808, TRIUR3_25148, TRIUR3_17495, TRIUR3_07466, TRIUR3_06705, TRIUR3_14711, TRIUR3_14034, TRIUR3_26765, TRIUR3_13683, TRIUR3_07548, TRIUR3_27441, TRIUR3_32802, TRIUR3_17509, TRIUR3_30042, TRIUR3_27320, TRIUR3_16267, TRIUR3_14190, TRIUR3_26707,
TRIUR3_13471, TRIUR3_13682, TRIUR3_09545, TRIUR3_28550, TRIUR3_23189, TRIUR3_08696, TRIUR3_09880, TRIUR3_18681, TRIUR3_30939, TRIUR3_06518, TRIUR3_01691, TRIUR3_30630, TRIUR3_27699, TRIUR3_03323, TRIUR3_00781, TRIUR3_31238, TRIUR3_27547, TRIUR3_29484, TRIUR3_06853, TRIUR3_19033, TRIUR3_25275, TRIUR3_30531, TRIUR3_23810, TRIUR3_17795, TRIUR3_24986,
TRIUR3_16174, TRIUR3_01007, TRIUR3_15621, TRIUR3_25594, TRIUR3_02161, TRIUR3_26135, TRIUR3_05987, TRIUR3_30084, TRIUR3_30156, TRIUR3_09341, TRIUR3_08355, TRIUR3_15325, TRIUR3_17304, TRIUR3_13515, TRIUR3_08985, TRIUR3_29041, TRIUR3_24342, TRIUR3_26767, TRIUR3_03042, TRIUR3_30012, TRIUR3_10622, TRIUR3_29945, TRIUR3_19204, TRIUR3_22518, TRIUR3_15569,
TRIUR3_01701, TRIUR3_05176, TRIUR3_27223, TRIUR3_20327, TRIUR3_29801, TRIUR3_22775, TRIUR3_32613, TRIUR3_02366, TRIUR3_13792, TRIUR3_04709, TRIUR3_19569, TRIUR3_10578, TRIUR3_07216, TRIUR3_23056, EPlTURG00000001875, TRIUR3_26613, TRIUR3_30855, TRIUR3_28579, TRIUR3_12741, TRIUR3_13520, TRIUR3_13916, TRIUR3_17648, TRIUR3_34708, TRIUR3_08357, TRIUR3_05925,
TRIUR3_14496, TRIUR3_12584, TRIUR3_01258, TRIUR3_10446, TRIUR3_04369, TRIUR3_26140, TRIUR3_21133, TRIUR3_14053, TRIUR3_22291, TRIUR3_26146, TRIUR3_16861, TRIUR3_30455, TRIUR3_32078, TRIUR3_01141, TRIUR3_11348, TRIUR3_29244, TRIUR3_19724, TRIUR3_26974, TRIUR3_19135, TRIUR3_12380, TRIUR3_16572, TRIUR3_28390, TRIUR3_29225, TRIUR3_12473, EPlTURG00000001374,
TRIUR3_12931, TRIUR3_14765, TRIUR3_03548, TRIUR3_06070, TRIUR3_32113, TRIUR3_25365, TRIUR3_02642, TRIUR3_22787, TRIUR3_11077, TRIUR3_26249, TRIUR3_01040, TRIUR3_21659, TRIUR3_30126, TRIUR3_10613, TRIUR3_15758, TRIUR3_12505, TRIUR3_04303, TRIUR3_11129, TRIUR3_26851, TRIUR3_30516, TRIUR3_18785, TRIUR3_11706, TRIUR3_31689, TRIUR3_04755, TRIUR3_21388,
TRIUR3_32436, TRIUR3_06043, TRIUR3_12945, TRIUR3_34432, TRIUR3_24798, EPlTURG00000000194, TRIUR3_28292, TRIUR3_34654, TRIUR3_30829, TRIUR3_25447, TRIUR3_19231, TRIUR3_01846, TRIUR3_01929, TRIUR3_29169, TRIUR3_11533, TRIUR3_34819, TRIUR3_29860, TRIUR3_12403, TRIUR3_31046, TRIUR3_22305, TRIUR3_29560, TRIUR3_08432, TRIUR3_08412, TRIUR3_07782, TRIUR3_09138,
TRIUR3_23572, TRIUR3_28210, TRIUR3_05716, TRIUR3_06803, TRIUR3_07253, TRIUR3_31545, TRIUR3_00498, TRIUR3_16510, TRIUR3_02968, TRIUR3_34562, TRIUR3_30136, TRIUR3_10206, TRIUR3_19351, TRIUR3_24271, TRIUR3_34804, TRIUR3_12247, TRIUR3_24437, TRIUR3_26116, TRIUR3_12682, TRIUR3_03033, TRIUR3_23048, TRIUR3_26406, TRIUR3_08076, EPlTURG00000001937, TRIUR3_20479,
TRIUR3_02587, TRIUR3_12150, TRIUR3_18162, TRIUR3_07888, TRIUR3_03375, TRIUR3_15386, TRIUR3_27335, TRIUR3_27788, TRIUR3_02594, TRIUR3_25359, TRIUR3_16375, TRIUR3_15609, TRIUR3_24959, TRIUR3_05113, TRIUR3_25805, TRIUR3_26572, TRIUR3_30862, TRIUR3_32989, TRIUR3_19409, TRIUR3_13113, TRIUR3_35023, TRIUR3_23546, TRIUR3_16183, TRIUR3_14294, TRIUR3_18597,
TRIUR3_17099, TRIUR3_13804, TRIUR3_01672, TRIUR3_19763, TRIUR3_11441, TRIUR3_28403, TRIUR3_21129, TRIUR3_11304, TRIUR3_20591, TRIUR3_19228, TRIUR3_28054, TRIUR3_06995, TRIUR3_14234, TRIUR3_10435, TRIUR3_00595, TRIUR3_29869, TRIUR3_34039, TRIUR3_15551, TRIUR3_10775, TRIUR3_12299, TRIUR3_01462, TRIUR3_12746, TRIUR3_02593, TRIUR3_11686, TRIUR3_09860
